N(7)-methylguanine-tRNA biosynthesis in Streptomyces olivochromogenes

Class: tRNA modification. Proteins placed by automatic annotation (unreviewed entries).

Member: tRNA (guanine(46)-N(7))-methyltransferase (EC 2.1.1.33). Genes: trmB (SO3561_05885, A0A250VJQ5)
  guanosine(46) in tRNA + S-adenosyl-L-methionine = N(7)-methylguanosine(46) in tRNA + S-adenosyl-L-homocysteine [RHEA:42708]
